Lipopolysaccharide biosynthesis - Brevundimonas fontaquae
KEGG pathway bfq00540
Organism: Brevundimonas fontaquae (Prokaryotes > Bacteria > Alphaproteobacteria > Brevundimonas)
Projected from a reference pathway through KEGG orthologs, so not all of it need apply to this organism.
Only part of this genome's gene assignments is listed here.
Class: Metabolism > Glycan biosynthesis and metabolism

Lipopolysaccharide (LPS) is the major component of the outer membrane of Gram-negative bacteria consisting of three domains: a hydrophobic anchor called lipid A, a non-repeating core oligosaccharide (OS) and a repetitive glycan polymer called O-antigen or O-polysaccharide (O-PS). The enzymes for the biosynthesis of lipid A are well conserved among Gram-negative bacterial species. The core OS connecting lipid A with O-antigen is divided into inner and outer parts. Five core types, K-12 and R1-R4, are identified in Escherichia coli, with the common inner part composed of Kdo (ketodeoxyoctulosonic acid) and Hep (heptose) residues and the outer part made of various sugar residues. O-antigen is the most variable part used for serotyping of pathogenic Escherichia coli, where about 170 types are known. All three domains are involved in toxicity, pathogenicity, antimicrobial resistance and other activities.

## KDO2-lipid A biosynthesis, Raetz pathway, LpxL-LpxM type (module M00060, partly present)
1) UDP-N-acetyl-alpha-D-glucosamine => UDP-3-O-(3-hydroxytetradecanoyl)-N-acetylglucosamine. (3R)-3-Hydroxytetradecanoyl-[acyl-carrier protein] + UDP-N-acetyl-alpha-D-glucosamine <=> Acyl-carrier protein + UDP-3-O-(3-hydroxytetradecanoyl)-N-acetylglucosamine (R04567, EC 2.3.1.129). Catalysed by UDP-N-acetylglucosamine acyltransferase: lpxA (JX001_09805).
2) UDP-3-O-(3-hydroxytetradecanoyl)-N-acetylglucosamine => UDP-3-O-(3-hydroxytetradecanoyl)-D-glucosamine. Reaction R04587.
3) UDP-3-O-(3-hydroxytetradecanoyl)-D-glucosamine => UDP-2,3-bis(3-hydroxytetradecanoyl)glucosamine. UDP-3-O-(3-hydroxytetradecanoyl)-D-glucosamine + (3R)-3-Hydroxytetradecanoyl-[acyl-carrier protein] <=> UDP-2,3-bis(3-hydroxytetradecanoyl)glucosamine + Acyl-carrier protein (R04550, EC 2.3.1.191). Catalysed by UDP-3-O-[3-hydroxymyristoyl] glucosamine N-acyltransferase: lpxD (JX001_09795).
4) UDP-2,3-bis(3-hydroxytetradecanoyl)glucosamine => Lipid X. UDP-2,3-bis(3-hydroxytetradecanoyl)glucosamine + H2O <=> UMP + Lipid X (R04549, EC 3.6.1.54). Catalysed by UDP-2,3-diacylglucosamine hydrolase: lpxI (JX001_09810).
5) UDP-2,3-bis(3-hydroxytetradecanoyl)glucosamine + Lipid X => Lipid A disaccharide. UDP-2,3-bis(3-hydroxytetradecanoyl)glucosamine + Lipid X <=> UDP + Lipid A disaccharide (R04606, EC 2.4.1.182). Catalysed by lipid-A-disaccharide synthase: lpxB (JX001_09815).
6) Lipid A disaccharide => 2,3,2'3'-Tetrakis(3-hydroxytetradecanoyl)-D-glucosaminyl-1,6-beta-D-glucosamine 1,4'-bisphosphate. ATP + Lipid A disaccharide <=> ADP + 2,3,2'3'-Tetrakis(3-hydroxytetradecanoyl)-D-glucosaminyl-1,6-beta-D-glucosamine 1,4'-bisphosphate (R04657, EC 2.7.1.130). Catalysed by tetraacyldisaccharide 4'-kinase: lpxK (JX001_13680).
7) 2,3,2'3'-Tetrakis(3-hydroxytetradecanoyl)-D-glucosaminyl-1,6-beta-D-glucosamine 1,4'-bisphosphate => 3-Deoxy-D-manno-octulosonyl-lipid IV(A). Reaction R04658.
8) 3-Deoxy-D-manno-octulosonyl-lipid IV(A) => KDO2-lipid IVA. Reaction R05074.
9) KDO2-lipid IVA => Lauroyl-KDO2-lipid IV(A). Reaction R05146.
10) Lauroyl-KDO2-lipid IV(A) => KDO2-lipid A. Reaction R05075.
